Pentose phosphate pathway - Terrirhizobium terrae
KEGG pathway asit00030
Organism: Terrirhizobium terrae (Prokaryotes > Bacteria > Alphaproteobacteria > Terrirhizobium)
Projected from a reference pathway through KEGG orthologs, so not all of it need apply to this organism.
Class: Metabolism > Carbohydrate metabolism

Pentose phosphate pathway, non-oxidative phase, fructose-6P => ribose-5P (module M00007, complete in this genome)
(1) D-Fructose 6-phosphate + D-Glyceraldehyde 3-phosphate <=> D-Erythrose 4-phosphate + D-Xylulose 5-phosphate (R01067, EC 2.2.1.1). Catalysed by transketolase: N7E02_02195, N7E02_02200, N7E02_02810, N7E02_02815.
(2) D-Erythrose 4-phosphate + D-Fructose 6-phosphate <=> Sedoheptulose 7-phosphate + D-Glyceraldehyde 3-phosphate. Sedoheptulose 7-phosphate + D-Glyceraldehyde 3-phosphate <=> D-Erythrose 4-phosphate + D-Fructose 6-phosphate (R08575, EC 2.2.1.2). Catalysed by transaldolase: tal (N7E02_10260).
(3) Sedoheptulose 7-phosphate + D-Glyceraldehyde 3-phosphate <=> D-Ribose 5-phosphate + D-Xylulose 5-phosphate (R01641, EC 2.2.1.1). Catalysed by transketolase: N7E02_02195, N7E02_02200, N7E02_02810, N7E02_02815.
(4) D-Xylulose 5-phosphate <=> D-Ribulose 5-phosphate. D-Ribulose 5-phosphate <=> D-Xylulose 5-phosphate (R01529, EC 5.1.3.1). Catalysed by ribulose-phosphate 3-epimerase: rpe (N7E02_26245).
(5) D-Ribulose 5-phosphate <=> D-Ribose 5-phosphate. D-Ribose 5-phosphate <=> D-Ribulose 5-phosphate (R01056, EC 5.3.1.6). Catalysed by ribose 5-phosphate isomerase A: rpiA (N7E02_26545).

Pentose phosphate pathway (Pentose phosphate cycle) (module M00004, partly present)
(1) beta-D-Glucose 6-phosphate => D-Glucono-1,5-lactone 6-phosphate. beta-D-Glucose 6-phosphate + NADP+ <=> D-Glucono-1,5-lactone 6-phosphate + NADPH + H+ (R02736, EC 1.1.1.363, 1.1.1.49). Catalysed by glucose-6-phosphate 1-dehydrogenase: zwf (N7E02_02545), zwf (N7E02_19150). Alternatively: beta-D-Glucose 6-phosphate + NAD+ <=> D-Glucono-1,5-lactone 6-phosphate + NADH + H+ (R10907, EC 1.1.1.363). Catalysed by glucose-6-phosphate 1-dehydrogenase: zwf.
(2) D-Glucono-1,5-lactone 6-phosphate => 6-Phospho-D-gluconate. Reaction R02035. No gene is listed for this step.
(3) 6-Phospho-D-gluconate => D-Ribulose 5-phosphate. 6-Phospho-D-gluconate + NADP+ <=> D-Ribulose 5-phosphate + CO2 + NADPH + H+ (R01528, EC 1.1.1.44). Catalysed by 6-phosphogluconate dehydrogenase: gnd (N7E02_00925), gndA (N7E02_25930). Alternatively: 6-Phospho-D-gluconate + NAD+ <=> D-Ribulose 5-phosphate + CO2 + NADH + H+ (R10221, EC 1.1.1.343). Catalysed by 6-phosphogluconate dehydrogenase: gnd, gndA.
(4) D-Ribulose 5-phosphate <=> D-Xylulose 5-phosphate. Reaction R01529 (rpe), as in step 4 of module M00007.
(5) From the product of step 3: D-Ribulose 5-phosphate <=> D-Ribose 5-phosphate. Reaction R01056 (rpiA), as in step 5 of module M00007.
(6) D-Ribose 5-phosphate + D-Xylulose 5-phosphate <=> Sedoheptulose 7-phosphate + D-Glyceraldehyde 3-phosphate. Reaction R01641 (N7E02_02195, N7E02_02200, N7E02_02810, N7E02_02815), as in step 3 of module M00007.
(7) Sedoheptulose 7-phosphate + D-Glyceraldehyde 3-phosphate <=> D-Erythrose 4-phosphate + D-Fructose 6-phosphate. Reaction R08575 (tal), as in step 2 of module M00007.
(8) D-Erythrose 4-phosphate + D-Xylulose 5-phosphate <=> D-Fructose 6-phosphate + D-Glyceraldehyde 3-phosphate. Reaction R01067 (N7E02_02195, N7E02_02200, N7E02_02810, N7E02_02815), as in step 1 of module M00007.
(9) D-Fructose 6-phosphate <=> alpha-D-Glucose 6-phosphate. alpha-D-Glucose 6-phosphate <=> D-Fructose 6-phosphate (R13199, EC 5.3.1.9). Catalysed by glucose-6-phosphate isomerase: pgi (N7E02_18120).
(10) alpha-D-Glucose 6-phosphate <=> beta-D-Glucose 6-phosphate (R02739, EC 5.3.1.9). Catalysed by glucose-6-phosphate isomerase: pgi.

Entner-Doudoroff pathway, glucose-6P => glyceraldehyde-3P + pyruvate (module M00008, partly present)
(1) beta-D-Glucose 6-phosphate => D-Glucono-1,5-lactone 6-phosphate. Reaction R02736 (zwf), as in step 1 of module M00004.
(2) D-Glucono-1,5-lactone 6-phosphate => 6-Phospho-D-gluconate. Reaction R02035. No gene is listed for this step.
(3) 6-Phospho-D-gluconate => 2-Dehydro-3-deoxy-6-phospho-D-gluconate. 6-Phospho-D-gluconate <=> 2-Dehydro-3-deoxy-6-phospho-D-gluconate + H2O (R02036, EC 4.2.1.12). Catalysed by phosphogluconate dehydratase: edd (N7E02_19140).
(4) 2-Dehydro-3-deoxy-6-phospho-D-gluconate <=> D-Glyceraldehyde 3-phosphate + Pyruvate (R05605, EC 4.1.2.14). Catalysed by 2-dehydro-3-deoxyphosphogluconate aldolase / (4S)-4-hydroxy-2-oxoglutarate aldolase: eda (N7E02_04685), N7E02_10040.

Further reactions
* D-Fructose 1,6-bisphosphate <=> D-Glyceraldehyde 3-phosphate. D-Fructose 1,6-bisphosphate <=> Glycerone phosphate + D-Glyceraldehyde 3-phosphate (R01068, EC 4.1.2.13). Catalysed by fructose-bisphosphate aldolase, class I: N7E02_09195.
* D-Ribose 5-phosphate <=> 5-Phospho-alpha-D-ribose 1-diphosphate. ATP + D-Ribose 5-phosphate <=> AMP + 5-Phospho-alpha-D-ribose 1-diphosphate (R01049, EC 2.7.6.1). Catalysed by ribose-phosphate pyrophosphokinase: N7E02_28305.
* 2-Dehydro-3-deoxy-D-gluconate => 2-Dehydro-3-deoxy-6-phospho-D-gluconate. ATP + 2-Dehydro-3-deoxy-D-gluconate <=> ADP + 2-Dehydro-3-deoxy-6-phospho-D-gluconate (R01541, EC 2.7.1.45). Catalysed by 2-dehydro-3-deoxygluconokinase: N7E02_28805.
* alpha-D-Glucose 6-phosphate <=> beta-D-Fructose 6-phosphate (R02740, EC 5.3.1.9). Catalysed by glucose-6-phosphate isomerase: pgi.
* D-Gluconic acid => 2-Keto-D-gluconic acid. D-Gluconic acid + FAD <=> 2-Keto-D-gluconic acid + FADH2 (R01741, EC 1.1.99.3). Catalysed by gluconate 2-dehydrogenase gamma chain: N7E02_10095.
* D-Glycerate => 2-Phospho-D-glycerate. D-Glycerate + ATP <=> 2-Phospho-D-glycerate + ADP (R08572, EC 2.7.1.165). Catalysed by glycerate 2-kinase: N7E02_01540.
* D-Glucono-1,5-lactone => D-Gluconic acid. D-Glucono-1,5-lactone + H2O <=> D-Gluconic acid (R01519, EC 3.1.1.17). Catalysed by gluconolactonase: N7E02_16700.
* alpha-D-Ribose 1-phosphate <=> D-Ribose 5-phosphate (R01057, EC 5.4.2.7). Catalysed by phosphopentomutase: N7E02_16880.
* 2-Deoxy-D-ribose 1-phosphate <=> 2-Deoxy-D-ribose 5-phosphate (R02749, EC 5.4.2.7). Catalysed by phosphopentomutase: N7E02_16880.
* 2-Deoxy-D-ribose 5-phosphate <=> D-Glyceraldehyde 3-phosphate. 2-Deoxy-D-ribose 5-phosphate <=> D-Glyceraldehyde 3-phosphate + Acetaldehyde (R01066, EC 4.1.2.4). Catalysed by deoxyribose-phosphate aldolase: deoC (N7E02_16855).
* D-Glucose => D-Glucono-1,5-lactone. D-Glucose + Ubiquinone <=> D-Glucono-1,5-lactone + Ubiquinol (R06620, EC 1.1.5.2). Catalysed by quinoprotein glucose dehydrogenase: N7E02_10655.

Modules complete in this genome
* PRPP biosynthesis, ribose-5P => PRPP (M00005)
* Pentose phosphate pathway, non-oxidative phase, fructose-6P => ribose-5P (M00007)
